L-leucine biosynthesis in Halovenus carboxidivorans

Class: Amino-acid biosynthesis. Proteins placed by automatic annotation (unreviewed entries).

Sub-pathway: L-leucine from 3-methyl-2-oxobutanoate
Step 2 of 4: 3-isopropylmalate dehydratase (EC 4.2.1.33). Genes: leuC (GRX03_11010, A0A6B0T7E2)
  (2R,3S)-3-isopropylmalate = (2S)-2-isopropylmalate [RHEA:32287]
Step 4 of 4: branched-chain-amino-acid transaminase (EC 2.6.1.42). Genes: ilvE (GRX03_08230, A0A6B0TEF7)
  L-isoleucine + 2-oxoglutarate = (S)-3-methyl-2-oxopentanoate + L-glutamate [RHEA:24801]
  L-leucine + 2-oxoglutarate = 4-methyl-2-oxopentanoate + L-glutamate [RHEA:18321]
  L-valine + 2-oxoglutarate = 3-methyl-2-oxobutanoate + L-glutamate [RHEA:24813]
